L-tryptophan biosynthesis in Blastomyces silverae

Class: Amino-acid biosynthesis. Proteins placed by automatic annotation (unreviewed entries).

Sub-pathway: L-tryptophan from chorismate
Step 4 of 5: indole-3-glycerol-phosphate synthase (EC 4.1.1.48); phosphoribosylanthranilate isomerase (EC 5.3.1.24); anthranilate synthase (EC 4.1.3.27). Genes: EMPG_13592 (A0A0H1BIE7)
  1-(2-carboxyphenylamino)-1-deoxy-D-ribulose 5-phosphate + H(+) = (1S,2R)-1-C-(indol-3-yl)glycerol 3-phosphate + CO2 + H2O [RHEA:23476]
  N-(5-phospho-beta-D-ribosyl)anthranilate = 1-(2-carboxyphenylamino)-1-deoxy-D-ribulose 5-phosphate [RHEA:21540]
  chorismate + L-glutamine = anthranilate + pyruvate + L-glutamate + H(+) [RHEA:21732]
Step 5 of 5: tryptophan synthase (EC 4.2.1.20). Genes: EMPG_16370 (A0A0H1BAX4)
  (1S,2R)-1-C-(indol-3-yl)glycerol 3-phosphate + L-serine = D-glyceraldehyde 3-phosphate + L-tryptophan + H2O [RHEA:10532]
